Ubiquinone biosynthesis in Aquirhabdus parva HYN0046

Genome GCF_003351745.1 (Gammaproteobacteria); 6 of 9 orthologous groups present.

- UbiC, Chorismate lyase (COG3161; EC 4.1.3.40): HYN46_RS05790 (WP_114898497.1, 191 aa)
- UbiA, 4-hydroxybenzoate polyprenyltransferase (COG0382; EC 2.5.1.39): HYN46_RS05795 (WP_114898498.1, 303 aa), HYN46_RS16380 (WP_114900381.1, 485 aa)
- UbiH, 2-polyprenyl-6-methoxyphenol hydroxylase (COG0654; EC 1.14.13.240): HYN46_RS01120 (WP_114897728.1, 412 aa), HYN46_RS05995 (WP_114898532.1, 515 aa), HYN46_RS06145 (WP_114898555.1, 430 aa), HYN46_RS06150 (WP_114898556.1, 428 aa), HYN46_RS14565 (WP_114900062.1, 517 aa), HYN46_RS14905 (WP_114900125.1, 501 aa)
- AarF, Probable protein kinase of UbiI (COG0661): HYN46_RS07565 (WP_228254919.1, 432 aa), HYN46_RS09180 (WP_228254939.1, 438 aa), HYN46_RS10555 (WP_114900717.1, 413 aa), HYN46_RS13315 (WP_114899833.1, 538 aa)
- UbiG, 2-polyprenyl-6-hydroxyphenol methylase (COG2227; EC 2.1.1.222): HYN46_RS01705 (WP_114897827.1, 262 aa), HYN46_RS11405 (WP_114899502.1, 245 aa)
- COQ7, Demethoxyubiquinone hydroxylase (COG2941; EC 1.14.99.60): HYN46_RS07545 (WP_114898808.1, 211 aa)
Not found in this genome: UbiD (COG0043), UbiX (COG0163), COQ4 (COG5031)
